Organism: Manihot esculenta
Source: MapMan bin assignment (MapMan store resource 540)

Genes assigned to this bin (3):
- LOC110622481 (dolichyl-diphosphooligosaccharide--protein glycosyltransferase subunit 4A)
- manes.02g171000
- manes.10g032300

MapMan bin: Protein modification > glycosylation > N-linked glycosylation > oligosaccharyl transferase (OST) complex > component OST4
Identifier: 18.1.1.5.4
Parent bin: Protein modification > glycosylation > N-linked glycosylation > oligosaccharyl transferase (OST) complex
